FMN biosynthesis in Streptomyces gardneri

Class: Cofactor biosynthesis. Proteins placed by automatic annotation (unreviewed entries).

Sub-pathway: FMN from riboflavin (ATP route)
Step 1 of 1: riboflavin kinase (EC 2.7.1.26); FAD synthase (EC 2.7.7.2). Genes: SGA01_64170 (A0A4Y3RTE1)
  riboflavin + ATP = FMN + ADP + H(+) [RHEA:14357]
  FMN + ATP + H(+) = FAD + diphosphate [RHEA:17237]
